# A6HT69
Organism: Rattus norvegicus (translated from human by orthology)
Identifier: A6HT69

Regulation collected from pathway and interaction resources:
1. A0A8I5ZMT2 induces transcription of A6HT69 [ExTRI, NTNU.Curated; PMID 23220227]
2. Binding partners, no direction known: Atp5mf [HPRD, SPIKE; PMID 16169070]; Tbpl1 [HPRD, SPIKE; PMID 16169070]